Peptidoglycan biosynthesis in Duganella aquatilis

Class: Cell wall biogenesis. Proteins placed by automatic annotation (unreviewed entries).

Member: D-alanine--D-alanine ligase (EC 6.3.2.4). Genes: ddl (GJ698_05150, A0A844CRW2)
  2 D-alanine + ATP = D-alanyl-D-alanine + ADP + phosphate + H(+) [RHEA:11224]
Member: UDP-N-acetylmuramate dehydrogenase (EC 1.3.1.98). Genes: murB (GJ698_29775, A0A844DHZ0)
  UDP-N-acetyl-alpha-D-muramate + NADP(+) = UDP-N-acetyl-3-O-(1-carboxyvinyl)-alpha-D-glucosamine + NADPH + H(+) [RHEA:12248]
Member: glutamate racemase (EC 5.1.1.3). Genes: murI (GJ698_16375, A0A844D0K3)
  L-glutamate = D-glutamate [RHEA:12813]
Member: UDP-N-acetylmuramoyl-L-alanine--D-glutamate ligase (EC 6.3.2.9). Genes: murD (GJ698_05170, A0A844CXL1)
  UDP-N-acetyl-alpha-D-muramoyl-L-alanine + D-glutamate + ATP = UDP-N-acetyl-alpha-D-muramoyl-L-alanyl-D-glutamate + ADP + phosphate + H(+) [RHEA:16429]
Member: UDP-N-acetylglucosamine 1-carboxyvinyltransferase (EC 2.5.1.7). Genes: murA (GJ698_09905, A0A844DAK1)
  phosphoenolpyruvate + UDP-N-acetyl-alpha-D-glucosamine = UDP-N-acetyl-3-O-(1-carboxyvinyl)-alpha-D-glucosamine + phosphate [RHEA:18681]
Member: UDP-N-acetylmuramate--L-alanine ligase (EC 6.3.2.8). Genes: murC (GJ698_05155, A0A844CUA5)
  UDP-N-acetyl-alpha-D-muramate + L-alanine + ATP = UDP-N-acetyl-alpha-D-muramoyl-L-alanine + ADP + phosphate + H(+) [RHEA:23372]
Member: UDP-N-acetylmuramoyl-L-alanyl-D-glutamate--2,6-diaminopimelate ligase (EC 6.3.2.13). Genes: murE (GJ698_05185, A0A844D945)
  UDP-N-acetyl-alpha-D-muramoyl-L-alanyl-D-glutamate + meso-2,6-diaminopimelate + ATP = UDP-N-acetyl-alpha-D-muramoyl-L-alanyl-gamma-D-glutamyl-meso-2,6-diaminopimelate + ADP + phosphate + H(+) [RHEA:23676]
Member: peptidoglycan glycosyltransferase (EC 2.4.99.28). Genes: GJ698_06795 (A0A844CYI1), GJ698_28120 (A0A844D4D2), rodA (GJ698_24520, A0A844D586), ftsW (GJ698_05165, A0A844D7I6), pbpC (GJ698_17035, A0A844DAC8), mtgA (GJ698_13815, A0A844DC96), GJ698_23765 (A0A844DF72), rodA (GJ698_24525, A0A844DG66)
  [GlcNAc-(1->4)-Mur2Ac(oyl-L-Ala-gamma-D-Glu-L-Lys-D-Ala-D-Ala)](n)-di-trans,octa-cis-undecaprenyl diphosphate + beta-D-GlcNAc-(1->4)-Mur2Ac(oyl-L-Ala-gamma-D-Glu-L-Lys-D-Ala-D-Ala)-di-trans,octa-cis-undecaprenyl diphosphate = [GlcNAc-(1->4)-Mur2Ac(oyl-L-Ala-gamma-D-Glu-L-Lys-D-Ala-D-Ala)](n+1)-di-trans,octa-cis-undecaprenyl diphosphate + di-trans,octa-cis-undecaprenyl diphosphate + H(+) [RHEA:23708]
Member: UDP-N-acetylmuramoyl-tripeptide--D-alanyl-D-alanine ligase (EC 6.3.2.10). Genes: murF (GJ698_05180, A0A844CT35)
  D-alanyl-D-alanine + UDP-N-acetyl-alpha-D-muramoyl-L-alanyl-gamma-D-glutamyl-meso-2,6-diaminopimelate + ATP = UDP-N-acetyl-alpha-D-muramoyl-L-alanyl-gamma-D-glutamyl-meso-2,6-diaminopimeloyl-D-alanyl-D-alanine + ADP + phosphate + H(+) [RHEA:28374]
Member: phospho-N-acetylmuramoyl-pentapeptide-transferase (EC 2.7.8.13). Genes: mraY (GJ698_05175, A0A844D4B3)
  UDP-N-acetyl-alpha-D-muramoyl-L-alanyl-gamma-D-glutamyl-meso-2,6-diaminopimeloyl-D-alanyl-D-alanine + di-trans,octa-cis-undecaprenyl phosphate = di-trans,octa-cis-undecaprenyl diphospho-N-acetyl-alpha-D-muramoyl-L-alanyl-D-glutamyl-meso-2,6-diaminopimeloyl-D-alanyl-D-alanine + UMP [RHEA:28386]
Member: undecaprenyldiphospho-muramoylpentapeptide beta-N-acetylglucosaminyltransferase (EC 2.4.1.227). Genes: murG (GJ698_05160, A0A844D8D1)
  di-trans,octa-cis-undecaprenyl diphospho-N-acetyl-alpha-D-muramoyl-L-alanyl-D-glutamyl-meso-2,6-diaminopimeloyl-D-alanyl-D-alanine + UDP-N-acetyl-alpha-D-glucosamine = di-trans,octa-cis-undecaprenyl diphospho-[N-acetyl-alpha-D-glucosaminyl-(1->4)]-N-acetyl-alpha-D-muramoyl-L-alanyl-D-glutamyl-meso-2,6-diaminopimeloyl-D-alanyl-D-alanine + UDP + H(+) [RHEA:31227]
Other members. Genes: ftsI (GJ698_05190, A0A844D134), mrdA (GJ698_24515, A0A844D2E3), murJ (GJ698_19395, A0A844DBH1), GJ698_20995 (A0A844DC49), GJ698_23295 (A0A844DF19), mrdA (GJ698_24530, A0A844DFF9), GJ698_29140 (A0A844DHM6)
